# Propanoate metabolism - Acetobacterium wieringae
KEGG pathway awi00640
Organism: Acetobacterium wieringae (Prokaryotes > Bacteria > Clostridia > Acetobacterium)
Derived from the reference map by orthology, which does not show that the pathway is active here.
Only part of this genome's gene assignments is listed here.
Class: Metabolism > Carbohydrate metabolism

Reactions
- Propanoyl-CoA => 2-Oxobutanoate. 2 Oxidized ferredoxin + 2-Oxobutanoate + CoA <=> 2 Reduced ferredoxin + Propanoyl-CoA + CO2 + 2 H+ (R01199, EC 1.2.7.1). Catalysed by pyruvate ferredoxin oxidoreductase alpha subunit: porA (CHL1_002290); pyruvate ferredoxin oxidoreductase beta subunit: CHL1_002291; pyruvate ferredoxin oxidoreductase delta subunit: CHL1_002289; pyruvate ferredoxin oxidoreductase gamma subunit: CHL1_002288.
- Propanoyl phosphate <=> Propanoyl-CoA. Propanoyl-CoA + Orthophosphate <=> Propanoyl phosphate + CoA (R00921, EC 2.3.1.8). Catalysed by putative phosphotransacetylase: CHL1_000945, CHL1_002528.
- Enzyme N6-(dihydrolipoyl)lysine => Enzyme N6-(lipoyl)lysine. Enzyme N6-(dihydrolipoyl)lysine + NAD+ <=> Enzyme N6-(lipoyl)lysine + NADH + H+ (R07618, EC 1.8.1.4). Catalysed by dihydrolipoyl dehydrogenase: lpdA (CHL1_000133), lpdA (CHL1_000753), lpdA (CHL1_001694), lpdA (CHL1_002595), lpdA (CHL1_003361).
- Propanoate <=> Propanoyl phosphate. ATP + Propanoate <=> ADP + Propanoyl phosphate (R01353, EC 2.7.2.1). Catalysed by acetate kinase: CHL1_002092.
- beta-Alanine <=> 3-Oxopropanoate. beta-Alanine + 2-Oxoglutarate <=> 3-Oxopropanoate + L-Glutamate (R00908, EC 2.6.1.19). Catalysed by 4-aminobutyrate aminotransferase / (S)-3-amino-2-methylpropionate transaminase / 5-aminovalerate transaminase: CHL1_001592.
- Acetyl-CoA => Malonyl-CoA. ATP + Acetyl-CoA + HCO3- <=> ADP + Orthophosphate + Malonyl-CoA (R00742, EC 6.4.1.2). Catalysed by acetyl-CoA carboxylase, biotin carboxylase subunit: accC (CHL1_001812); acetyl-CoA carboxylase carboxyl transferase subunit alpha: CHL1_001814; acetyl-CoA carboxylase carboxyl transferase subunit beta: accD (CHL1_001813); acetyl-CoA carboxylase biotin carboxyl carrier protein: accB (CHL1_001810).
- Glycerone phosphate => Methylglyoxal. Glycerone phosphate <=> Methylglyoxal + Orthophosphate (R01016, EC 4.2.3.3). Catalysed by methylglyoxal synthase: CHL1_000066.
- Hydroxyacetone => Propane-1,2-diol. Propane-1,2-diol + NAD+ <=> Hydroxyacetone + NADH + H+ (R10717, EC 1.1.1.6). Catalysed by glycerol dehydrogenase: CHL1_001087.
- (S)-Lactaldehyde <=> Methylglyoxal. (S)-Lactaldehyde + NAD+ <=> Methylglyoxal + NADH + H+ (R10715, EC 1.1.1.6). Catalysed by glycerol dehydrogenase: CHL1_001087.
- Propane-1,2-diol => Propanal. Propane-1,2-diol <=> Propanal + H2O (R02376, EC 4.2.1.28). Catalysed by propanediol dehydratase large subunit: CHL1_000939; propanediol dehydratase medium subunit: CHL1_000940; propanediol dehydratase small subunit: CHL1_000941.
- Propanal => Propanoyl-CoA. Propanal + NAD+ + CoA <=> Propanoyl-CoA + NADH + H+ (R09097, EC 1.2.1.87). Catalysed by propionaldehyde dehydrogenase: CHL1_000951.
